Peptidoglycan biosynthesis in Pectobacterium parmentieri

Class: Cell wall biogenesis. Proteins placed by automatic annotation (unreviewed entries).

Member: D-alanine--D-alanine ligase (EC 6.3.2.4). Genes: ddl (W5S_3918, A0A0H3IAE2)
  2 D-alanine + ATP = D-alanyl-D-alanine + ADP + phosphate + H(+) [RHEA:11224]
Member: UDP-N-acetylmuramate dehydrogenase (EC 1.3.1.98). Genes: murB (W5S_0206, A0A0H3HWW7)
  UDP-N-acetyl-alpha-D-muramate + NADP(+) = UDP-N-acetyl-3-O-(1-carboxyvinyl)-alpha-D-glucosamine + NADPH + H(+) [RHEA:12248]
Member: glutamate racemase (EC 5.1.1.3). Genes: murI (W5S_0201, A0A0H3I3F9)
  L-glutamate = D-glutamate [RHEA:12813]
Member: UDP-N-acetylmuramoyl-L-alanine--D-glutamate ligase (EC 6.3.2.9). Genes: murD (W5S_3922, A0A0H3I7M5)
  UDP-N-acetyl-alpha-D-muramoyl-L-alanine + D-glutamate + ATP = UDP-N-acetyl-alpha-D-muramoyl-L-alanyl-D-glutamate + ADP + phosphate + H(+) [RHEA:16429]
Member: UDP-N-acetylglucosamine 1-carboxyvinyltransferase (EC 2.5.1.7). Genes: murA (W5S_0308, A0A0H3I3P3)
  phosphoenolpyruvate + UDP-N-acetyl-alpha-D-glucosamine = UDP-N-acetyl-3-O-(1-carboxyvinyl)-alpha-D-glucosamine + phosphate [RHEA:18681]
Member: UDP-N-acetylmuramate--L-alanine ligase (EC 6.3.2.8). Genes: murC (W5S_3919, A0A0H3I9Z1)
  UDP-N-acetyl-alpha-D-muramate + L-alanine + ATP = UDP-N-acetyl-alpha-D-muramoyl-L-alanine + ADP + phosphate + H(+) [RHEA:23372]
Member: UDP-N-acetylmuramoyl-L-alanyl-D-glutamate--2,6-diaminopimelate ligase (EC 6.3.2.13). Genes: murE (W5S_3925, A0A0H3I931)
  UDP-N-acetyl-alpha-D-muramoyl-L-alanyl-D-glutamate + meso-2,6-diaminopimelate + ATP = UDP-N-acetyl-alpha-D-muramoyl-L-alanyl-gamma-D-glutamyl-meso-2,6-diaminopimelate + ADP + phosphate + H(+) [RHEA:23676]
Member: peptidoglycan glycosyltransferase (EC 2.4.99.28). Genes: W5S_1072 (A0A0H3I1B3), mtgA (W5S_0323, A0A0H3I3Q0), mrdB (W5S_3149, A0A0H3IBC1), ftsW (W5S_3921, A0A0H3ID28), W5S_4226 (A0A0H3IE03)
  [GlcNAc-(1->4)-Mur2Ac(oyl-L-Ala-gamma-D-Glu-L-Lys-D-Ala-D-Ala)](n)-di-trans,octa-cis-undecaprenyl diphosphate + beta-D-GlcNAc-(1->4)-Mur2Ac(oyl-L-Ala-gamma-D-Glu-L-Lys-D-Ala-D-Ala)-di-trans,octa-cis-undecaprenyl diphosphate = [GlcNAc-(1->4)-Mur2Ac(oyl-L-Ala-gamma-D-Glu-L-Lys-D-Ala-D-Ala)](n+1)-di-trans,octa-cis-undecaprenyl diphosphate + di-trans,octa-cis-undecaprenyl diphosphate + H(+) [RHEA:23708]
Member: UDP-N-acetylmuramoyl-tripeptide--D-alanyl-D-alanine ligase (EC 6.3.2.10). Genes: murF (W5S_3924, A0A0H3I9Z5)
  D-alanyl-D-alanine + UDP-N-acetyl-alpha-D-muramoyl-L-alanyl-gamma-D-glutamyl-meso-2,6-diaminopimelate + ATP = UDP-N-acetyl-alpha-D-muramoyl-L-alanyl-gamma-D-glutamyl-meso-2,6-diaminopimeloyl-D-alanyl-D-alanine + ADP + phosphate + H(+) [RHEA:28374]
Member: phospho-N-acetylmuramoyl-pentapeptide-transferase (EC 2.7.8.13). Genes: mraY (W5S_3923, A0A0H3IAE6)
  UDP-N-acetyl-alpha-D-muramoyl-L-alanyl-gamma-D-glutamyl-meso-2,6-diaminopimeloyl-D-alanyl-D-alanine + di-trans,octa-cis-undecaprenyl phosphate = di-trans,octa-cis-undecaprenyl diphospho-N-acetyl-alpha-D-muramoyl-L-alanyl-D-glutamyl-meso-2,6-diaminopimeloyl-D-alanyl-D-alanine + UMP [RHEA:28386]
Member: undecaprenyldiphospho-muramoylpentapeptide beta-N-acetylglucosaminyltransferase (EC 2.4.1.227). Genes: murG (W5S_3920, A0A0H3I926)
  di-trans,octa-cis-undecaprenyl diphospho-N-acetyl-alpha-D-muramoyl-L-alanyl-D-glutamyl-meso-2,6-diaminopimeloyl-D-alanyl-D-alanine + UDP-N-acetyl-alpha-D-glucosamine = di-trans,octa-cis-undecaprenyl diphospho-[N-acetyl-alpha-D-glucosaminyl-(1->4)]-N-acetyl-alpha-D-muramoyl-L-alanyl-D-glutamyl-meso-2,6-diaminopimeloyl-D-alanyl-D-alanine + UDP + H(+) [RHEA:31227]
Other members. Genes: W5S_0821 (A0A0H3HZR4), W5S_1894 (A0A0H3I3Q3), W5S_1999 (A0A0H3I421), murJ (W5S_2030, A0A0H3I459), W5S_2728 (A0A0H3I460), mrdA (W5S_3148, A0A0H3I6R0), W5S_3579 (A0A0H3I810), W5S_3151 (A0A0H3I8L5), ftsI (W5S_3926, A0A0H3ID34)
